Organism: Flagellimonas olearia. Proteins placed by automatic annotation (unreviewed entries).

Sub-pathway: L-tryptophan from chorismate
Step 2 of 5: anthranilate phosphoribosyltransferase (EC 2.4.2.18). Genes: trpD (DN53_06275, A0A444VHM5)
  N-(5-phospho-beta-D-ribosyl)anthranilate + diphosphate = 5-phospho-alpha-D-ribose 1-diphosphate + anthranilate [RHEA:11768]
Step 3 of 5: phosphoribosylanthranilate isomerase (EC 5.3.1.24). Genes: trpF (DN53_06265, A0A444VHL5)
  N-(5-phospho-beta-D-ribosyl)anthranilate = 1-(2-carboxyphenylamino)-1-deoxy-D-ribulose 5-phosphate [RHEA:21540]
Step 4 of 5: indole-3-glycerol-phosphate synthase (EC 4.1.1.48). Genes: trpC (DN53_06270, A0A444VHM1)
  1-(2-carboxyphenylamino)-1-deoxy-D-ribulose 5-phosphate + H(+) = (1S,2R)-1-C-(indol-3-yl)glycerol 3-phosphate + CO2 + H2O [RHEA:23476]
Step 5 of 5: tryptophan synthase (EC 4.2.1.20). Genes: trpA (DN53_06255, A0A444VHL4), trpB (DN53_06260, A0A444VHL9)
  (1S,2R)-1-C-(indol-3-yl)glycerol 3-phosphate + L-serine = D-glyceraldehyde 3-phosphate + L-tryptophan + H2O [RHEA:10532]

Pathway: L-tryptophan biosynthesis (amino-acid biosynthesis) in Flagellimonas olearia.
